N(7)-methylguanine-tRNA biosynthesis in Pseudomonas laurylsulfativorans

Class: tRNA modification. Proteins placed by automatic annotation (unreviewed entries).

Member: tRNA (guanine(46)-N(7))-methyltransferase (EC 2.1.1.33). Genes: trmB (B0D71_16490, A0A2S3VLM8)
  guanosine(46) in tRNA + S-adenosyl-L-methionine = N(7)-methylguanosine(46) in tRNA + S-adenosyl-L-homocysteine [RHEA:42708]
